A KEGG organism pathway
Organism: Paenibacillus naphthalenovorans (Prokaryotes > Bacteria > Bacilli > Paenibacillus)
The steps and any description are KEGG's general ones. This genome's genes are matched to them by orthology.

Reactions
- Lactoyl-CoA => (S)-Lactate. Lactoyl-CoA + Acetate <=> (S)-Lactate + Acetyl-CoA (R05508, EC 2.8.3.1). Catalysed by propionate CoA-transferase: IJ22_22190, IJ22_22260, IJ22_25680.
- Acrylamide => Acrylic acid. Acrylic acid + Ammonia <=> Acrylamide + H2O (R05551, EC 3.5.1.4). Catalysed by amidase: IJ22_01590, IJ22_21880.
- 3-Vinylcatechol => 2-Hydroxy-6-oxoocta-2,4,7-trienoate. 3-Vinylcatechol + Oxygen <=> 2-Hydroxy-6-oxoocta-2,4,7-trienoate (R05404, EC 1.13.11.2). Catalysed by catechol 2,3-dioxygenase: IJ22_35300.
- 2-Hydroxy-6-oxoocta-2,4,7-trienoate => Acrylic acid + 2-Hydroxy-2,4-pentadienoate. 2-Hydroxy-6-oxoocta-2,4,7-trienoate + H2O <=> 2-Hydroxy-2,4-pentadienoate + Acrylic acid (R05362, EC 3.7.1.9). Catalysed by 2-hydroxymuconate-semialdehyde hydrolase: IJ22_06980, IJ22_48610.
- 2-Phenylacetamide => Phenylacetic acid. 2-Phenylacetamide + H2O <=> Phenylacetic acid + Ammonia (R02540, EC 3.5.1.4). Catalysed by amidase: IJ22_01590, IJ22_21880.
- Phenylacetonitrile => Phenylacetic acid. Phenylacetonitrile + 2 H2O <=> Phenylacetic acid + Ammonia (R07855, EC 3.5.5.1). Catalysed by nitrilase: IJ22_32890, IJ22_33550.

Other genes on the map
- IJ22_13970: subunit
- IJ22_13980: coenzyme

The pathway described above: Styrene degradation - Paenibacillus naphthalenovorans
KEGG pathway pnp00643
Class: Metabolism > Xenobiotics biodegradation and metabolism
